One subsystem of EMBL GEMs Weissella halotolerans DSM 20190, a genome-scale metabolic model of Weissella halotolerans DSM 20190: 5 reactions and 5 genes.
The model file names no subsystems; reactions are grouped by the subsystem or pathway that their identifiers have in BiGG, VMH, KEGG or MetaCyc, so a group may be only a fragment of its pathway.

reaction | equation | compartment | EC | gene rule | PMID
Alanine racemase | L-Alanine <=> D-Alanine | cytosol | 5.1.1.1 | WP_027694573.1 | -
L-alanine transaminase | 2-Oxoglutarate + L-Alanine <=> L-Glutamate + Pyruvate | cytosol | 2.6.1.2 | WP_022791276.1 | -
L-asparaginase | L-Asparagine + H2O => L-Aspartate + Ammonium | cytosol | 3.5.1.38 | WP_022791650.1 | -
Asparagine synthase (glutamine-hydrolysing) | L-Aspartate + ATP + L-Glutamine + H2O => AMP + L-Asparagine + L-Glutamate + H+ + Diphosphate | cytosol | 6.3.5.4 | WP_022791269.1 | -
L-aspartase | L-Aspartate => Fumarate + Ammonium | cytosol | 4.3.1.1 | WP_022791292.1 | -

Subsystem: Alanine and Aspartate Metabolism